Clusters of the STRING functional association network
Organism: Zunongwangia profunda SM-A87
Each line gives the genes, then the name.

ZPR_RS05670, ZPR_RS22875, ZPR_RS05675, ZPR_RS05680, ZPR_RS05685 -> Mixed, incl. Cof family, and Band 7 domain
ZPR_RS13470, ZPR_RS13475, ZPR_RS13480, tilS, ZPR_RS13495 -> Mixed, incl. NADPH-dependent FMN reductase-like, and Xaa-Pro dipeptidyl-peptidase, C-terminal
ZPR_RS00630, ZPR_RS04010, ZPR_RS04015, ZPR_RS04020, ZPR_RS05030, ZPR_RS05035, ZPR_RS05045, ZPR_RS05145, ytxJ, bshB1, ZPR_RS10755, ZPR_RS10760, ZPR_RS10765, ZPR_RS11010, ZPR_RS11020, ZPR_RS11025, ZPR_RS11300, ZPR_RS12875, ZPR_RS12880, ZPR_RS12885, ZPR_RS12895, ZPR_RS12900, ZPR_RS12905, bshA, bshC, ZPR_RS17945 -> Mostly uncharacterized, incl. Protein of unknown function DUF2911, and Glycoside metabolic process
ZPR_RS00630, ZPR_RS04010, ZPR_RS04015, ZPR_RS04020, ZPR_RS05145, ytxJ, bshB1, ZPR_RS10755, ZPR_RS10760, ZPR_RS10765, ZPR_RS11010, ZPR_RS11020, ZPR_RS11025, ZPR_RS11300, bshA, bshC, ZPR_RS17945 -> Mixed, incl. Protein of unknown function DUF2911, and Glycoside metabolic process
ZPR_RS00630, ZPR_RS05145, ytxJ, bshB1, ZPR_RS11010, ZPR_RS11020, ZPR_RS11025, ZPR_RS11300, bshA, bshC, ZPR_RS17945 -> Mixed, incl. Protein of unknown function DUF2911, and Glycoside metabolic process
ZPR_RS00630, ytxJ, bshB1, bshA, bshC -> Mixed, incl. Glycoside metabolic process, and Glycosyl transferase 4-like
ZPR_RS12875, ZPR_RS12880, ZPR_RS12885, ZPR_RS12895, ZPR_RS12900, ZPR_RS12905 -> Mixed, incl. Zn_pept, and DJ-1/PfpI
ZPR_RS00110, gltX, ileS, pheS, tyrS, lysS, pheT, proS, argS, leuS, asnS, metG -> Aminoacyl-tRNA biosynthesis
ZPR_RS02015, ZPR_RS02020, ZPR_0422, ZPR_0423, ZPR_RS23845, ZPR_RS04745, ZPR_RS21770 -> Mixed, incl. HupE / UreJ protein, and Trp repressor/replication initiator
ZPR_RS12485, ZPR_RS12490, ZPR_RS12495, ZPR_RS12505, ZPR_RS12510, ZPR_RS12515, ZPR_RS12520, ZPR_RS12525, ZPR_RS17250, ZPR_RS17255, ZPR_RS17260, ZPR_RS17265 -> Mostly uncharacterized, incl. FAD-NAD(P)-binding, and Citrate transporter-like domain
ZPR_RS12505, ZPR_RS12510, ZPR_RS12515, ZPR_RS12520, ZPR_RS12525 -> Mixed, incl. Carbonyl reductase [NADPH] 1-like, and LysR, substrate-binding
ZPR_RS00110, ileS, proS, argS, leuS, metG -> Aminoacyl-tRNA synthetase, class Ia, anticodon-binding, and Glutamyl/glutaminyl-tRNA synthetase
ZPR_RS23975, ZPR_RS02445, ZPR_RS16555, ZPR_RS16560, ZPR_RS23765, ZPR_RS23770, ZPR_RS16765, ZPR_RS16990, ZPR_RS17000, ZPR_RS17005, ZPR_RS20275, ZPR_RS20280, ZPR_RS21830, rsmI, ZPR_RS23540, mscL, ZPR_RS21865 -> Mixed, incl. T5orf172 domain, and rRNA small subunit methyltransferase I
ZPR_RS23975, ZPR_RS02445, ZPR_RS16555, ZPR_RS16990, ZPR_RS17000, ZPR_RS17005 -> Mixed, incl. T5orf172 domain, and Protein dephosphorylation
ZPR_RS16765, ZPR_RS20275, ZPR_RS20280, ZPR_RS21830, rsmI, ZPR_RS23540, mscL, ZPR_RS21865 -> Mixed, incl. Peptidase M13, and Tetrapyrrole methylase
ZPR_RS01260, ZPR_RS02385, ZPR_RS02390, ZPR_RS03630, ZPR_RS04155, ZPR_RS04345, ZPR_RS04650, ZPR_RS04655, ZPR_RS04660, ZPR_RS22425, ZPR_RS04945, ZPR_RS05070, ZPR_RS05705, ZPR_RS06030, ZPR_RS06525, ZPR_RS06530, ZPR_RS08975, ZPR_RS22495, ZPR_RS09105, ZPR_RS09110, ZPR_RS09560, ZPR_RS09565, ZPR_RS09570, ZPR_RS10485, ZPR_RS10490, ZPR_RS10745, ZPR_RS10750, ZPR_RS10830, ZPR_RS22535, ZPR_RS10905, ZPR_RS11765, ZPR_RS11795, ZPR_RS11810, ZPR_RS12070, ZPR_RS13900, ZPR_RS13905, ZPR_RS13910, ZPR_RS15175, ZPR_RS15345, ZPR_RS15350, ZPR_RS15930, ZPR_RS22680, ZPR_RS17735, ZPR_RS19630, ZPR_RS20380, ZPR_RS20540, ZPR_RS21100, ZPR_RS21105, rpoN, ZPR_RS22050 -> His Kinase A (phosphoacceptor) domain, and Two-component regulatory system
ZPR_RS01260, ZPR_RS02385, ZPR_RS02390, ZPR_RS03630, ZPR_RS04155, ZPR_RS04345, ZPR_RS04650, ZPR_RS04655, ZPR_RS04660, ZPR_RS22425, ZPR_RS04945, ZPR_RS05070, ZPR_RS05705, ZPR_RS06030, ZPR_RS06525, ZPR_RS06530, ZPR_RS08975, ZPR_RS22495, ZPR_RS09105, ZPR_RS09110, ZPR_RS09560, ZPR_RS09565, ZPR_RS09570, ZPR_RS10745, ZPR_RS10750, ZPR_RS10830, ZPR_RS22535, ZPR_RS10905, ZPR_RS11765, ZPR_RS11795, ZPR_RS11810, ZPR_RS12070, ZPR_RS15175, ZPR_RS15345, ZPR_RS15350, ZPR_RS15930, ZPR_RS22680, ZPR_RS17735, ZPR_RS20380, ZPR_RS20540, ZPR_RS21100, ZPR_RS22050 -> His Kinase A (phosphoacceptor) domain, and Two-component regulatory system
ZPR_RS01260, ZPR_RS02385, ZPR_RS02390, ZPR_RS03630, ZPR_RS04155, ZPR_RS04345, ZPR_RS22425, ZPR_RS04945, ZPR_RS05070, ZPR_RS05705, ZPR_RS06525, ZPR_RS06530, ZPR_RS08975, ZPR_RS22495, ZPR_RS09105, ZPR_RS09110, ZPR_RS10745, ZPR_RS10750, ZPR_RS10830, ZPR_RS22535, ZPR_RS10905, ZPR_RS11765, ZPR_RS11795, ZPR_RS11810, ZPR_RS12070, ZPR_RS15175, ZPR_RS15345, ZPR_RS15350, ZPR_RS15930, ZPR_RS22680, ZPR_RS17735, ZPR_RS20380, ZPR_RS20540, ZPR_RS21100, ZPR_RS22050 -> His Kinase A (phosphoacceptor) domain, and Transcriptional regulatory protein, C terminal
ZPR_RS03630, ZPR_RS04155, ZPR_RS04345, ZPR_RS22425, ZPR_RS04945, ZPR_RS05070, ZPR_RS05705, ZPR_RS08975, ZPR_RS22495, ZPR_RS10830, ZPR_RS22535, ZPR_RS10905, ZPR_RS11765, ZPR_RS11795, ZPR_RS11810, ZPR_RS12070, ZPR_RS15175, ZPR_RS22680, ZPR_RS17735, ZPR_RS20380, ZPR_RS20540, ZPR_RS21100, ZPR_RS22050 -> Cell surface, and GAF-like domain superfamily
ZPR_RS03630, ZPR_RS04345, ZPR_RS22425, ZPR_RS04945, ZPR_RS05705, ZPR_RS08975, ZPR_RS22495, ZPR_RS10830, ZPR_RS22535, ZPR_RS11765, ZPR_RS11795, ZPR_RS11810, ZPR_RS15175, ZPR_RS22680, ZPR_RS17735, ZPR_RS20540, ZPR_RS21100, ZPR_RS22050 -> Cell surface
ZPR_RS03630, ZPR_RS04345, ZPR_RS04945, ZPR_RS10830, ZPR_RS22535, ZPR_RS11765, ZPR_RS15175, ZPR_RS22680, ZPR_RS17735, ZPR_RS20540, ZPR_RS21100, ZPR_RS22050 -> Cell surface
ZPR_RS04345, ZPR_RS10830, ZPR_RS22535, ZPR_RS15175, ZPR_RS20540, ZPR_RS21100 -> Signal transduction histidine kinase, phosphotransfer (Hpt) domain, and Two component regulator propeller
ZPR_RS01260, ZPR_RS02385, ZPR_RS02390, ZPR_RS06525, ZPR_RS06530, ZPR_RS09105, ZPR_RS09110, ZPR_RS15345, ZPR_RS15350, ZPR_RS15930 -> Two-component regulatory system, and Signal transduction histidine kinase-related protein, C-terminal
ZPR_RS02385, ZPR_RS02390, ZPR_RS15345, ZPR_RS15350, ZPR_RS15930 -> Transcriptional regulatory protein, C terminal, and Signal transduction histidine kinase-related protein, C-terminal
ZPR_RS10485, ZPR_RS10490, ZPR_RS19630, ZPR_RS21105, rpoN -> DNA binding HTH domain, Fis-type, and Positive regulation of RNA metabolic process
ZPR_RS04995, ZPR_RS05000, ZPR_RS05010, ZPR_RS05015, ZPR_RS05020, ZPR_RS05025, ZPR_RS05040, ZPR_RS16900, ZPR_RS16905, ZPR_RS16910, ZPR_RS16915, ZPR_RS16920, ZPR_RS16925 -> Mostly uncharacterized, incl. Tetratricopeptide repeat, and Polysaccharide biosynthesis protein
ZPR_RS04995, ZPR_RS05000, ZPR_RS05010, ZPR_RS05015, ZPR_RS05020, ZPR_RS05025 -> Mixed, incl. Tetratricopeptide repeat, and Polysaccharide biosynthesis protein
ZPR_RS16900, ZPR_RS16905, ZPR_RS16910, ZPR_RS16920, ZPR_RS16925 -> Mixed, incl. PAS fold, and HPT domain superfamily
ZPR_RS12140, ZPR_RS12145, ZPR_RS12150, ZPR_RS12155, ZPR_RS12160, ZPR_RS12165 -> Mixed, incl. DNA catabolic process, and SNARE associated Golgi protein
ZPR_RS02040, ZPR_RS02045, ZPR_RS02050, ZPR_RS04760, ZPR_RS04765, ZPR_RS07645, ZPR_RS07650, ZPR_RS07655, ZPR_RS07660, ZPR_RS23850, ZPR_RS10465, ZPR_RS10470, ZPR_RS13315, ZPR_RS14445, ZPR_RS14450, ZPR_RS14455, ZPR_RS15010, ZPR_RS15015, ZPR_RS18095, ZPR_RS21205, ZPR_RS21210 -> Mixed, incl. Histidine kinase, and Helix_turn_helix, Lux Regulon
ZPR_RS02040, ZPR_RS02045, ZPR_RS02050, ZPR_RS04760, ZPR_RS04765, ZPR_RS10465, ZPR_RS10470, ZPR_RS13315, ZPR_RS15010, ZPR_RS15015, ZPR_RS18095, ZPR_RS21205, ZPR_RS21210 -> Histidine kinase, and Helix_turn_helix, Lux Regulon
ZPR_RS04760, ZPR_RS04765, ZPR_RS13315, ZPR_RS15010, ZPR_RS15015, ZPR_RS18095 -> Histidine kinase, and Helix_turn_helix, Lux Regulon
ZPR_RS07645, ZPR_RS07650, ZPR_RS07655, ZPR_RS07660, ZPR_RS23850 -> Mixed, incl. Tetratricopeptide repeat, and Response regulator receiver domain
ZPR_RS03750, ZPR_RS03760, ZPR_RS07745, ZPR_RS09920, ZPR_RS09925, ZPR_RS09930, ZPR_RS09935, ZPR_RS09940, ZPR_RS09945, ZPR_RS09950, ZPR_RS10835, ZPR_RS10840, ZPR_RS10845, ZPR_RS11405, ZPR_RS14625 -> Mostly uncharacterized, incl. Haem oxygenase-like, multi-helical, and LexA/Signal peptidase-like superfamily
ZPR_RS09925, ZPR_RS09930, ZPR_RS09935, ZPR_RS09940, ZPR_RS09945, ZPR_RS09950, ZPR_RS10835, ZPR_RS10840, ZPR_RS10845, ZPR_RS11405 -> Mixed, incl. Haem oxygenase-like, multi-helical, and LexA/Signal peptidase-like superfamily
ZPR_RS09925, ZPR_RS09930, ZPR_RS09940, ZPR_RS09945, ZPR_RS09950 -> Mixed, incl. LexA/Signal peptidase-like superfamily, and Band 7 domain
ZPR_RS11770, ZPR_RS11775, ZPR_2480, ZPR_RS11780, ZPR_RS11785 -> Mixed, incl. Protein of unknown function (DUF3667), and PAS domain
ZPR_RS14775, ZPR_RS14780, ZPR_RS14785, ZPR_RS14790, ZPR_RS14795 -> Mixed, incl. ABC-2 family transporter protein, and FAS1 domain
ZPR_RS00635, clpP, clpX, ZPR_RS04065, clpP-2, htpG, clpB, ZPR_RS08000, dnaK, lon, ZPR_RS10020, ZPR_RS11500, ZPR_RS12300, ZPR_RS14440, dnaJ, grpE, groS, groL -> Chaperone, and Protein peptidyl-prolyl isomerization
ZPR_RS01445, ZPR_RS06095, ZPR_RS07040, ZPR_1477, ZPR_RS07050, ZPR_RS07055, ZPR_RS07060, ZPR_RS07065, chrA, ZPR_1484, ZPR_RS07075, ZPR_RS07620, ZPR_RS07625, ZPR_RS07630, ZPR_RS07635, ZPR_RS07640, ZPR_1611, ZPR_RS23365, ZPR_RS07710, ZPR_RS07715, ZPR_RS07720, ZPR_RS07725, ZPR_RS07730, ZPR_RS10420, ZPR_RS10425, ZPR_RS10430, ZPR_2199, ZPR_RS10435, ZPR_RS10440, ZPR_RS20200, ZPR_RS20335, ZPR_RS20905, ZPR_RS20910 -> Mostly uncharacterized, incl. Bacterial regulatory proteins, tetR family, and Response to superoxide
